A KEGG organism pathway
Organism: Gigantopelta aegis (peltospirid snail) (Eukaryotes > Animals > other Protostomes > Mollusks)
Projected from a reference pathway through KEGG orthologs, so not all of it need apply to this organism.

## Reaction sequence 1
1. GTP => Formamidopyrimidine nucleoside triphosphate. GTP + H2O <=> Formamidopyrimidine nucleoside triphosphate (R00428, EC 3.5.4.16). Catalysed by GTP cyclohydrolase IA: 121371478, 121392398.
2. Formamidopyrimidine nucleoside triphosphate => 2,5-Diaminopyrimidine nucleoside triphosphate. Formamidopyrimidine nucleoside triphosphate + H2O <=> 2,5-Diaminopyrimidine nucleoside triphosphate + Formate (R05046, EC 3.5.4.16). Catalysed by GTP cyclohydrolase IA: 121371478, 121392398.
3. 2,5-Diaminopyrimidine nucleoside triphosphate <=> 2,5-Diamino-6-(5'-triphosphoryl-3',4'-trihydroxy-2'-oxopentyl)-amino-4-oxopyrimidine (R05048, EC 3.5.4.16). Catalysed by GTP cyclohydrolase IA: 121371478, 121392398.
4. 2,5-Diamino-6-(5'-triphosphoryl-3',4'-trihydroxy-2'-oxopentyl)-amino-4-oxopyrimidine => 7,8-Dihydroneopterin 3'-triphosphate. 7,8-Dihydroneopterin 3'-triphosphate + H2O <=> 2,5-Diamino-6-(5'-triphosphoryl-3',4'-trihydroxy-2'-oxopentyl)-amino-4-oxopyrimidine (R04639, EC 3.5.4.16). Catalysed by GTP cyclohydrolase IA: 121371478, 121392398.
5. 7,8-Dihydroneopterin 3'-triphosphate => 6-Pyruvoyltetrahydropterin. 7,8-Dihydroneopterin 3'-triphosphate <=> 6-Pyruvoyltetrahydropterin + Triphosphate (R04286, EC 4.2.3.12). Catalysed by 6-pyruvoyltetrahydropterin/6-carboxytetrahydropterin synthase: 121377207.
6. 6-Pyruvoyltetrahydropterin => Tetrahydrobiopterin. Tetrahydrobiopterin + 2 NADP+ <=> 6-Pyruvoyltetrahydropterin + 2 NADPH + 2 H+ (R08208, EC 1.1.1.153). Catalysed by sepiapterin reductase: 121391373, 121391420.

## Reaction sequence 2
1. GTP => (8S)-3',8-Cyclo-7,8-dihydroguanosine 5'-triphosphate. GTP + S-Adenosyl-L-methionine + Reduced acceptor <=> (8S)-3',8-Cyclo-7,8-dihydroguanosine 5'-triphosphate + 5'-Deoxyadenosine + L-Methionine + Acceptor (R09394, EC 4.1.99.22). Catalysed by GTP 3',8-cyclase / cyclic pyranopterin monophosphate synthase: 121371565.
2. (8S)-3',8-Cyclo-7,8-dihydroguanosine 5'-triphosphate => Precursor Z. (8S)-3',8-Cyclo-7,8-dihydroguanosine 5'-triphosphate + H2O <=> Precursor Z + Diphosphate (R11372, EC 4.6.1.17). Catalysed by GTP 3',8-cyclase / cyclic pyranopterin monophosphate synthase: 121371565.
3. Precursor Z => Molybdopterin. Precursor Z + 2 Thiocarboxy-[sulfur-carrier protein] <=> Molybdopterin + 2 Sulfur-carrier protein (R09395, EC 2.8.1.12). Catalysed by molybdopterin synthase catalytic subunit: 121386883.
4. Molybdopterin => Adenylated molybdopterin. ATP + Molybdopterin <=> Diphosphate + Adenylated molybdopterin (R09726, EC 2.7.7.75). Catalysed by gephyrin: 121370940, 121392426.
5. Adenylated molybdopterin => Molybdoenzyme molybdenum cofactor. Adenylated molybdopterin + Molybdate <=> Molybdoenzyme molybdenum cofactor + AMP + H2O (R09735, EC 2.10.1.1). Catalysed by gephyrin: 121370940, 121392426.

## Reaction sequence 3 (genes listed for only part of it)
1. GTP => Formamidopyrimidine nucleoside triphosphate. Reaction R00428 (121371478, 121392398), as in step 1 of reaction sequence 1.
2. Formamidopyrimidine nucleoside triphosphate => 2,5-Diaminopyrimidine nucleoside triphosphate. Reaction R05046 (121371478, 121392398), as in step 2 of reaction sequence 1.
3. 2,5-Diaminopyrimidine nucleoside triphosphate => 2,5-Diamino-6-(5'-triphosphoryl-3',4'-trihydroxy-2'-oxopentyl)-amino-4-oxopyrimidine. Reaction R05048 (121371478, 121392398), as in step 3 of reaction sequence 1.
4. 2,5-Diamino-6-(5'-triphosphoryl-3',4'-trihydroxy-2'-oxopentyl)-amino-4-oxopyrimidine => 7,8-Dihydroneopterin 3'-triphosphate. Reaction R04639 (121371478, 121392398), as in step 4 of reaction sequence 1.
5. 7,8-Dihydroneopterin 3'-triphosphate => Dihydroneopterin phosphate. Reaction R04638. No gene is listed for this step.
6. Dihydroneopterin phosphate => 7,8-Dihydroneopterin. Reaction R04621. No gene is listed for this step.
* Alternative to steps 5-6: 7,8-Dihydroneopterin 3'-triphosphate => 7,8-Dihydroneopterin. 7,8-Dihydroneopterin 3'-triphosphate + 3 H2O <=> 7,8-Dihydroneopterin + 3 Orthophosphate (R04620, EC 3.1.3.1). Catalysed by alkaline phosphatase: 121367288, 121389854, 121390086, 121390154, 121390309, 121390313, 121390396.
7. 7,8-Dihydroneopterin => 6-(Hydroxymethyl)-7,8-dihydropterin. Reaction R03504. No gene is listed for this step.
8. 6-(Hydroxymethyl)-7,8-dihydropterin => 6-Hydroxymethyl-7,8-dihydropterin diphosphate. Reaction R03503. No gene is listed for this step.
9. From the product of step 7: 6-(Hydroxymethyl)-7,8-dihydropterin => Dihydropteroate. Reaction R03066. No gene is listed for this step.
10. From the product of step 8: 6-Hydroxymethyl-7,8-dihydropterin diphosphate => Dihydropteroate. Reaction R03067. No gene is listed for this step.
11. Dihydropteroate => Dihydrofolate. ATP + Dihydropteroate + L-Glutamate <=> ADP + Orthophosphate + Dihydrofolate (R02237, EC 6.3.2.17). Catalysed by folylpolyglutamate synthase: 121384097, 121387080, 121387081, 121387189, 121387190, 121387192.
12. Dihydrofolate <=> Tetrahydrofolate. Tetrahydrofolate + NAD+ <=> Dihydrofolate + NADH + H+ (R00936, EC 1.5.1.3). Catalysed by dihydrofolate reductase: 121373679, 121390508, 121392703. Alternatively: Tetrahydrofolate + NADP+ <=> Dihydrofolate + NADPH + H+ (R00939, EC 1.5.1.3). Catalysed by dihydrofolate reductase: 121373679, 121390508, 121392703.

## Further reactions
* 7,8-Dihydroneopterin 3'-triphosphate => 6-Carboxy-5,6,7,8-tetrahydropterin. 7,8-Dihydroneopterin 3'-triphosphate + H2O <=> 6-Carboxy-5,6,7,8-tetrahydropterin + Acetaldehyde + Triphosphate (R09959, EC 4.1.2.50). Catalysed by 6-pyruvoyltetrahydropterin/6-carboxytetrahydropterin synthase: 121377207.
* Dihydrofolate <=> Folate. Dihydrofolate + NAD+ <=> Folate + NADH + H+ (R02235, EC 1.5.1.3). Catalysed by dihydrofolate reductase: 121373679, 121390508, 121392703.
* Folate => Tetrahydrofolate. Tetrahydrofolate + 2 NAD+ <=> Folate + 2 NADH + 2 H+ (R00937, EC 1.5.1.3). Catalysed by dihydrofolate reductase: 121373679, 121390508, 121392703.
* Tetrahydrofolate <=> THF-L-glutamate. ATP + Tetrahydrofolate + L-Glutamate <=> ADP + Orthophosphate + THF-L-glutamate (R00942, EC 6.3.2.17). Catalysed by folylpolyglutamate synthase: 121384097, 121387080, 121387081, 121387189, 121387190, 121387192.
* Folate => Tetrahydrofolate. Tetrahydrofolate + 2 NADP+ <=> Folate + 2 NADPH + 2 H+ (R00940, EC 1.5.1.3). Catalysed by dihydrofolate reductase: 121373679, 121390508, 121392703.
* Dihydrofolate <=> Folate. Dihydrofolate + NADP+ <=> Folate + NADPH + H+ (R02236, EC 1.5.1.3). Catalysed by dihydrofolate reductase: 121373679, 121390508, 121392703.
* 6-Pyruvoyltetrahydropterin => 6-Lactoyl-5,6,7,8-tetrahydropterin. 6-Lactoyl-5,6,7,8-tetrahydropterin + NADP+ <=> 6-Pyruvoyltetrahydropterin + NADPH + H+ (R04285, EC 1.1.1.184, 1.1.1.21). Catalysed by aldehyde reductase: 121380813, 121381009, 121383007; carbonyl reductase 1: 121375962, 121376118.
* 6-Lactoyl-5,6,7,8-tetrahydropterin => Tetrahydrobiopterin. Tetrahydrobiopterin + NADP+ <=> 6-Lactoyl-5,6,7,8-tetrahydropterin + NADPH + H+ (R01813, EC 1.1.1.153). Catalysed by sepiapterin reductase: 121391373, 121391420.
* Tetrahydrobiopterin => 4a-Hydroxytetrahydrobiopterin. L-Phenylalanine + Tetrahydrobiopterin + Oxygen <=> L-Tyrosine + 4a-Hydroxytetrahydrobiopterin (R07211, EC 1.14.16.1). Catalysed by phenylalanine-4-hydroxylase: 121372754.
* 4a-Hydroxytetrahydrobiopterin => Dihydrobiopterin. 4a-Hydroxytetrahydrobiopterin <=> Dihydrobiopterin + H2O (R04734, EC 4.2.1.96). Catalysed by 4a-hydroxytetrahydrobiopterin dehydratase: 121376219.
* Dihydrobiopterin <=> Tetrahydrobiopterin. Dihydrobiopterin + NADH + H+ <=> Tetrahydrobiopterin + NAD+ (R01793, EC 1.5.1.34). Catalysed by dihydropteridine reductase: 121382571.
* Tetrahydrobiopterin => 4a-Hydroxytetrahydrobiopterin. L-Tyrosine + Tetrahydrobiopterin + Oxygen <=> 3,4-Dihydroxy-L-phenylalanine + 4a-Hydroxytetrahydrobiopterin (R07212, EC 1.14.16.2). Catalysed by tyrosine 3-monooxygenase: 121372643.
* Tetrahydrobiopterin => 4a-Hydroxytetrahydrobiopterin. L-Tryptophan + Tetrahydrobiopterin + Oxygen <=> 5-Hydroxy-L-tryptophan + 4a-Hydroxytetrahydrobiopterin (R07213, EC 1.14.16.4). Catalysed by tryptophan 5-monooxygenase: 121372139.
* Dihydrobiopterin <=> Tetrahydrobiopterin. Dihydrobiopterin + NADPH + H+ <=> Tetrahydrobiopterin + NADP+ (R01794, EC 1.5.1.34). Catalysed by dihydropteridine reductase: 121382571.
* 7,8-Dihydrobiopterin => Tetrahydrobiopterin. Tetrahydrobiopterin + NADP+ <=> 7,8-Dihydrobiopterin + NADPH + H+ (R11765, EC 1.5.1.3). Catalysed by dihydrofolate reductase: 121373679, 121390508, 121392703.
* Sepiapterin => 7,8-Dihydrobiopterin. 7,8-Dihydrobiopterin + NADP+ <=> Sepiapterin + NADPH + H+ (R02975, EC 1.1.1.153, 1.1.1.184). Catalysed by sepiapterin reductase: 121391373, 121391420; carbonyl reductase 1: 121375962, 121376118.
* 6-Pyruvoyltetrahydropterin => 6-(1'-Hydroxy-2'-oxopropyl)-tetrahydropterin. 6-(1'-Hydroxy-2'-oxopropyl)-tetrahydropterin + NADP+ <=> 6-Pyruvoyltetrahydropterin + NADPH + H+ (R11763, EC 1.1.1.153). Catalysed by sepiapterin reductase: 121391373, 121391420.
* 6-(1'-Hydroxy-2'-oxopropyl)-tetrahydropterin => Tetrahydrobiopterin. Tetrahydrobiopterin + NADP+ <=> 6-(1'-Hydroxy-2'-oxopropyl)-tetrahydropterin + NADPH + H+ (R11764, EC 1.1.1.21). Catalysed by aldehyde reductase: 121380813, 121381009, 121383007.
* Molybdoenzyme molybdenum cofactor => Thio-molybdenum cofactor. Molybdoenzyme molybdenum cofactor + L-Cysteine + Reduced acceptor + H+ <=> Thio-molybdenum cofactor + L-Alanine + H2O + Acceptor (R11583, EC 2.8.1.9). Catalysed by molybdenum cofactor sulfurtransferase: 121366672, 121385065.
* THF-polyglutamate <=> THF-polyglutamate. ATP + THF-polyglutamate(n) + L-Glutamate <=> ADP + Orthophosphate + THF-polyglutamate(n+1) (R04241, EC 6.3.2.17). Catalysed by folylpolyglutamate synthase: 121384097, 121387080, 121387081, 121387189, 121387190, 121387192.
* THF-polyglutamate => Tetrahydrofolate. THF-polyglutamate + (n-1) H2O <=> Tetrahydrofolate + (n-1) L-Glutamate (R04242, EC 3.4.19.9). Catalysed by gamma-glutamyl hydrolase: 121378218, 121378219.

The pathway described above: Folate biosynthesis - Gigantopelta aegis (peltospirid snail)
KEGG pathway gae00790
Class: Metabolism > Metabolism of cofactors and vitamins

## Modules complete in this genome
* Tetrahydrobiopterin biosynthesis, GTP => BH4 (M00842)
* Molybdenum cofactor biosynthesis, GTP => molybdenum cofactor (M00880)
